GMP biosynthesis in Rhodovulum kholense

Class: Purine metabolism. Proteins placed by automatic annotation (unreviewed entries).

Sub-pathway: GMP from XMP (L-Gln route)
Step 1 of 1: GMP synthase (glutamine-hydrolyzing) (EC 6.3.5.2). Genes: guaA (C8N38_101168, A0A8E2VMJ5)
  XMP + L-glutamine + ATP + H2O = GMP + L-glutamate + AMP + diphosphate + 2 H(+) [RHEA:11680]
